A KEGG organism pathway
Organism: Emydura macquarii macquarii (eastern short-necked turtle) (Eukaryotes > Animals > Reptiles > Testudines)
Projected from a reference pathway through KEGG orthologs, so not all of it need apply to this organism.
Only part of this genome's gene assignments is listed here.

Interactions and regulation (reference wiring, genes placed by orthology):
  CUBN binds AMN.
  Cyanocobalamin/Methylcobalamin/Cobamide coenzyme binds CUBN.

Genes:
  BTD (137162298): biotinidase [K01435; EC 3.5.1.12]
  137155080: ATP-binding cassette, subfamily C (CFTR/MRP), member 1 [K05665; EC 7.6.2.3]
  ABCD4 (137143562): ATP-binding cassette, subfamily D (ALD), member 4 [K05678; EC 7.6.2.8]
  APOA1 (137164921): apolipoprotein A-I [K08757]
  SCARB1 (137147514): scavenger receptor class B, member 1 [K13885]
  SLC5A6 (137154730): solute carrier family 5 (sodium-dependent multivitamin transporter), member 6 [K14386]
  APOB (137150723): apolipoprotein B [K14462]
  137166655: glutamate carboxypeptidase II (folate hydrolase 1) [K14592; EC 3.4.17.21]
  SLC19A1 (137153361): solute carrier family 19 (folate transporter), member 1 [K14609]
  SLC46A1 (137164908): MFS transporter, PCFT/HCP family, solute carrier family 46 (folate transporter), member 1 [K14613]
  CUBN (137162456): cubilin [K14616]
  LMBRD1 (137162625): LMBR1 domain-containing protein 1 [K14617]
  SLC52A3 (137157291): riboflavin transporter 2 [K14620]
  137161101: riboflavin transporter 2 [K14620]
  PLB1 (137164170): phospholipase B1, membrane-associated [K14621; EC 3.1.1.4, 3.1.1.5]
  AMN (137157626): protein amnionless [K18259]

The pathway described above: Vitamin digestion and absorption - Emydura macquarii macquarii (eastern short-necked turtle)
KEGG pathway emq04977
Class: Organismal Systems > Digestive system
